Organism: Glaesserella parasuis SH0165. Proteins placed by automatic annotation (unreviewed entries).

Sub-pathway: isopentenyl diphosphate from 1-deoxy-D-xylulose 5-phosphate
Step 2 of 6: 2-C-methyl-D-erythritol 4-phosphate cytidylyltransferase (EC 2.7.7.60). Genes: ispD (HAPS_0715, B8F4V9)
  2-C-methyl-D-erythritol 4-phosphate + CTP + H(+) = 4-CDP-2-C-methyl-D-erythritol + diphosphate [RHEA:13429]
Step 3 of 6: 4-(cytidine 5'-diphospho)-2-C-methyl-D-erythritol kinase (EC 2.7.1.148). Genes: ispE (HAPS_2038, B8F846)
  4-CDP-2-C-methyl-D-erythritol + ATP = 4-CDP-2-C-methyl-D-erythritol 2-phosphate + ADP + H(+) [RHEA:18437]
Step 5 of 6: (E)-4-hydroxy-3-methylbut-2-enyl-diphosphate synthase (flavodoxin) (EC 1.17.7.3). Genes: ispG (HAPS_2120, B8F8B4)
  (2E)-4-hydroxy-3-methylbut-2-enyl diphosphate + oxidized [flavodoxin] + H2O + 2 H(+) = 2-C-methyl-D-erythritol 2,4-cyclic diphosphate + reduced [flavodoxin] [RHEA:43604]

Pathway: isopentenyl diphosphate biosynthesis via DXP pathway (isoprenoid biosynthesis) in Glaesserella parasuis SH0165.
